Biotin biosynthesis in Carboxydocella thermautotrophica DSM 16521

Class: Cofactor biosynthesis. Proteins placed by automatic annotation (unreviewed entries).

Sub-pathway: 7,8-diaminononanoate from 8-amino-7-oxononanoate (SAM route)
Step 1 of 1: adenosylmethionine--8-amino-7-oxononanoate transaminase (EC 2.6.1.62). Genes: bioA (SAMN02745885_02487, A0A1T4S731)
  (8S)-8-amino-7-oxononanoate + S-adenosyl-L-methionine = S-adenosyl-4-methylsulfanyl-2-oxobutanoate + (7R,8S)-7,8-diammoniononanoate [RHEA:16861]

Sub-pathway: biotin from 7,8-diaminononanoate
Step 1 of 2: dethiobiotin synthase (EC 6.3.3.3). Genes: bioD (SAMN02745885_02485, A0A1T4S727)
  (7R,8S)-7,8-diammoniononanoate + CO2 + ATP = (4R,5S)-dethiobiotin + ADP + phosphate + 3 H(+) [RHEA:15805]
Step 2 of 2: biotin synthase (EC 2.8.1.6). Genes: bioB (SAMN02745885_02489, A0A1T4S775)
  (4R,5S)-dethiobiotin + (sulfur carrier)-SH + 2 reduced [2Fe-2S]-[ferredoxin] + 2 S-adenosyl-L-methionine = (sulfur carrier)-H + biotin + 2 5'-deoxyadenosine + 2 L-methionine + 2 oxidized [2Fe-2S]-[ferredoxin] [RHEA:22060]

Not placed at a step:
Member: 8-amino-7-oxononanoate synthase (EC 2.3.1.47). Genes: SAMN02745885_02486 (A0A1T4S743)
  6-carboxyhexanoyl-[ACP] + L-alanine + H(+) = (8S)-8-amino-7-oxononanoate + holo-[ACP] + CO2 [RHEA:42288]
